Amino Acid Metabolism in Demequina salsinemoris NBRC 105323
Subsystem of EMBL GEMs Demequina salsinemoris NBRC 105323, a genome-scale metabolic model of Demequina salsinemoris NBRC 105323. It holds 4 reactions and 5 genes.
The model file names no subsystems; reactions are grouped by the subsystem or pathway that their identifiers have in BiGG, VMH, KEGG or MetaCyc, so a group may be only a fragment of its pathway.

1. L-alanine dehydrogenase (ALAD_L), EC 1.4.1.1
   L-Alanine + H2O + NAD+ -> H+ + NADH + Ammonium + Pyruvate  (cytosol)
   Genes: WP_062205011.1

2. Pyridoxal-5-phosphate synthase (PLPS)
   Glyceraldehyde 3-phosphate + L-Glutamine + Alpha-D-Ribose 5-phosphate -> L-Glutamate + H+ + 3 H2O + Phosphate + Pyridoxal 5'-phosphate  (cytosol)
   Genes: WP_062202191.1 and WP_062202193.1

3. Ornithine transacetylase (ORNTAC), EC 2.3.1.35
   N2-Acetyl-L-ornithine + L-Glutamate <-> N-Acetyl-L-glutamate + Ornithine  (cytosol)
   Genes: WP_062206196.1

4. PUTA3, EC 1.2.1.88
   L-Glutamate 5-semialdehyde + H2O + NAD+ -> L-Glutamate + 2 H+ + NADH  (cytosol)
   Genes: WP_062202281.1